A KEGG organism pathway
Organism: Trueperella bialowiezensis (Prokaryotes > Bacteria > Actinomycetota > Trueperella)
Genes are placed on KEGG's reference pathway by orthology. The organism may not use every step.

Genes:
* rpoB (NCTC13354_00566): DNA-directed RNA polymerase subunit beta [K03043; EC 2.7.7.6]
* rpoC (NCTC13354_00565): DNA-directed RNA polymerase subunit beta' [K03046; EC 2.7.7.6]
* rpoA (NCTC13354_00515): DNA-directed RNA polymerase subunit alpha [K03040; EC 2.7.7.6]
* NCTC13354_00123: DNA-directed RNA polymerase subunit omega [K03060; EC 2.7.7.6]

Name of this pathway: RNA polymerase - Trueperella bialowiezensis
KEGG pathway tbw03020
Class: Genetic Information Processing > Transcription
